One subsystem of EMBL GEMs Anaerophaga thermohalophila DSM 12881, a genome-scale metabolic model of Anaerophaga thermohalophila DSM 12881: 12 reactions and 13 genes.
The model file names no subsystems; reactions are grouped by the subsystem or pathway that their identifiers have in BiGG, VMH, KEGG or MetaCyc, so a group may be only a fragment of its pathway.

reaction | equation | compartment | EC | gene rule | PMID
Aspartate kinase | L-Aspartate + ATP <-> 4-Phospho-L-aspartate + ADP | cytosol | 2.7.2.4 | WP_010418731.1 or WP_010423559.1 | -
Aspartate-semialdehyde dehydrogenase | L-Aspartate 4-semialdehyde + NADP+ + Phosphate <-> 4-Phospho-L-aspartate + H+ + NADPH | cytosol | 1.2.1.11 | WP_010418108.1 | -
L-allo-threonine dehydrogenase | L-Allo-threonine + NADP+ <-> L-2-Amino-3-oxobutanoate + H+ + NADPH | cytosol | 1.1.1.381 | WP_010424650.1 | -
Homoserine dehydrogenase (NADPH) | L-Homoserine + NADP+ <-> L-Aspartate 4-semialdehyde + H+ + NADPH | cytosol | 1.1.1.3 | WP_010418731.1 or WP_029163985.1 | -
Dihydrodipicolinate synthase | L-Aspartate 4-semialdehyde + Pyruvate -> 2,3-Dihydrodipicolinate + H+ + 2 H2O | cytosol | - | WP_010422593.1 | -
Dihydrodipicolinate reductase (NADPH) | 2,3-Dihydrodipicolinate + H+ + NADPH -> NADP+ + 2,3,4,5-Tetrahydrodipicolinate | cytosol | 1.3.1.26 | WP_010415824.1 | -
Tetrahydrodipicolinate succinylase | H2O + Succinyl-CoA + 2,3,4,5-Tetrahydrodipicolinate -> CoA + N-Succinyl-2-L-amino-6-oxoheptanedioate | cytosol | 2.3.1.117 | WP_010420252.1 | -
Succinyldiaminopimelate transaminase | 2-Oxoglutarate + N-Succinyl-LL-2,6-diaminoheptanedioate <-> L-Glutamate + N-Succinyl-2-L-amino-6-oxoheptanedioate | cytosol | 2.6.1.17 | WP_010415965.1 | -
Succinyl-diaminopimelate desuccinylase | H2O + N-Succinyl-LL-2,6-diaminoheptanedioate -> LL-2,6-Diaminoheptanedioate + Succinate | cytosol | 3.5.1.18 | WP_010417044.1 | -
Diaminopimelate epimerase | LL-2,6-Diaminoheptanedioate <-> Meso-2,6-Diaminoheptanedioate | cytosol | 5.1.1.7 | WP_010424465.1 | -
Diaminopimelate decarboxylase | Meso-2,6-Diaminoheptanedioate + H+ -> CO2 + L-Lysine | cytosol | 4.1.1.20 | WP_010423557.1 | -
Threonine synthase | H2O + O-Phospho-L-homoserine -> Phosphate + L-Threonine | cytosol | 4.2.3.1 | WP_010418775.1 | -

Subsystem: Threonine and Lysine Metabolism